Organism: Croceivirga radicis. Proteins placed by automatic annotation (unreviewed entries).

Sub-pathway: D-glyceraldehyde 3-phosphate and beta-D-fructose 6-phosphate from D-ribose 5-phosphate and D-xylulose 5-phosphate (non-oxidative stage)
Step 2 of 3: transaldolase (EC 2.2.1.2). Genes: tal (BUL40_05810, A0A1V6LTJ1)
  D-sedoheptulose 7-phosphate + D-glyceraldehyde 3-phosphate = D-erythrose 4-phosphate + beta-D-fructose 6-phosphate [RHEA:17053]

Sub-pathway: D-ribulose 5-phosphate from D-glucose 6-phosphate (oxidative stage)
Step 1 of 3: glucose-6-phosphate dehydrogenase (NADP(+)) (EC 1.1.1.49); glucose-6-phosphate dehydrogenase [NAD(P)(+)] (EC 1.1.1.363). Genes: zwf (BUL40_06445, A0A1V6LTF9)
  D-glucose 6-phosphate + NADP(+) = 6-phospho-D-glucono-1,5-lactone + NADPH + H(+) [RHEA:15841]
Step 2 of 3: 6-phosphogluconolactonase (EC 3.1.1.31). Genes: pgl (BUL40_06440, A0A1V6LTG7)
  6-phospho-D-glucono-1,5-lactone + H2O = 6-phospho-D-gluconate + H(+) [RHEA:12556]
Step 3 of 3: phosphogluconate dehydrogenase (NADP(+)-dependent, decarboxylating) (EC 1.1.1.44). Genes: BUL40_06450 (A0A1V6LTZ2)
  6-phospho-D-gluconate + NADP(+) = D-ribulose 5-phosphate + CO2 + NADPH [RHEA:10116]

Pathway: pentose phosphate pathway (carbohydrate degradation) in Croceivirga radicis.
